AGORA2 Bifidobacterium longum ERR2221351: Fatty acid synthesis
Organism: Bifidobacterium longum ERR2221351
106 reactions and 6 genes.

reaction | equation | compartment | EC | gene rule | PMID
10-methyl-3-oxo-undecanoyl-ACPNADP+ oxidoreductase | 10-methyl-3-oxo-undecanoyl-ACP + H+ + NADPH ⇌ 10-methyl-3-hydroxy-undecanoyl-ACP + NADP+ | cytosol | 1.1.1.100 | ERR2221351.contigs.RAST.CDS.355 | -
12-methyl-3-oxo-tridecanoyl-ACPNADP+ oxidoreductase | 12-methyl-3-oxo-tridecanoyl-ACP + H+ + NADPH ⇌ 12-methyl-3-hydroxy-tridecanoyl-ACP + NADP+ | cytosol | 1.1.1.100 | ERR2221351.contigs.RAST.CDS.355 | -
14-methyl-3-oxo-pentadecanoyl-ACPNADP+ oxidoreductase | 14-methyl-3-oxo-pentadecanoyl-ACP + H+ + NADPH ⇌ 14-methyl-3-hydroxy-pentadecanoyl-ACP + NADP+ | cytosol | 1.1.1.100 | ERR2221351.contigs.RAST.CDS.355 | -
4-methyl-3-oxo-pentanoyl-ACPNADP+ oxidoreductase | 4-methyl-3-oxo-pentanoyl-ACP + H+ + NADPH ⇌ 4-methyl-3-hydroxy-pentanoyl-ACP + NADP+ | cytosol | 1.1.1.100 | ERR2221351.contigs.RAST.CDS.355 | -
6-methyl-3-oxo-heptanoyl-ACPNADP+ oxidoreductase | 6-methyl-3-oxo-heptanoyl-ACP + H+ + NADPH ⇌ 6-methyl-3-hydroxy-heptanoyl-ACP + NADP+ | cytosol | 1.1.1.100 | ERR2221351.contigs.RAST.CDS.355 | -
8-methyl-3-oxo-nonanoyl-ACPNADP+ oxidoreductase | 8-methyl-3-oxo-nonanoyl-ACP + H+ + NADPH ⇌ 8-methyl-3-hydroxy-nonanoyl-ACP + NADP+ | cytosol | 1.1.1.100 | ERR2221351.contigs.RAST.CDS.355 | -
3-methylbutanoyl-ACPmalonyl-[acyl-carrier-protein] C-acyltransferase (decarboxylating) | 3-methylbutanoyl-ACP,isovaleryl-ACP + H+ + Malonyl-[acyl-carrier protein] → 5-methyl-3-oxo-hexanoyl-ACP + acyl carrier protein + CO2 | cytosol | 2.3.1.41 | - | -
5-methyl-3-oxo-hexanoyl-ACPNADP+ oxidoreductase | 5-methyl-3-oxo-hexanoyl-ACP + H+ + NADPH ⇌ 5-methyl-3-hydroxy-hexanoyl-ACP + NADP+ | cytosol | 1.1.1.100 | ERR2221351.contigs.RAST.CDS.355 | -
5-methyl-3-hydroxy-hexanoyl-ACP hydro-lyase | 5-methyl-3-hydroxy-hexanoyl-ACP → 5-methyl-trans-hex-2-enoyl-ACP + H2O | cytosol | 4.2.1.59 | - | -
5mthex2eACP[c][e]:nad[c]P+ oxidoreductase (A-specific) | 5-methyl-trans-hex-2-enoyl-ACP + H+ + NADPH → 5-methyl-hexanoyl-ACP + NADP+ | cytosol | 1.3.1.10 | - | -
5-methyl-hexanoyl-ACPmalonyl-[acyl-carrier-protein] C-acyltransferase (decarboxylating) | 5-methyl-hexanoyl-ACP + H+ + Malonyl-[acyl-carrier protein] → 7-methyl-3-oxo-octanoyl-ACP + acyl carrier protein + CO2 | cytosol | 2.3.1.41 | - | -
7-methyl-3-oxo-octanoyl-ACPNADP+ oxidoreductase | 7-methyl-3-oxo-octanoyl-ACP + H+ + NADPH ⇌ 7-methyl-3-hydroxy-octanoyl-ACP + NADP+ | cytosol | 1.1.1.100 | ERR2221351.contigs.RAST.CDS.355 | -
7-methyl-3-hydroxy-octanoyl-ACP hydro-lyase | 7-methyl-3-hydroxy-octanoyl-ACP → 7-methyl-trans-oct-2-enoyl-ACP + H2O | cytosol | 4.2.1.59 | - | -
7mtoct2eACP[c][e]:nad[c]P+ oxidoreductase (A-specific) | 7-methyl-trans-oct-2-enoyl-ACP + H+ + NADPH → 7-methyl-octanoyl-ACP + NADP+ | cytosol | 1.3.1.10 | - | -
7-methyl-octanoyl-ACPmalonyl-[acyl-carrier-protein] C-acyltransferase (decarboxylating) | 7-methyl-octanoyl-ACP + H+ + Malonyl-[acyl-carrier protein] → 9-methyl-3-oxo-decanoyl-ACP + acyl carrier protein + CO2 | cytosol | 2.3.1.41 | - | -
9-methyl-3-oxo-decanoyl-ACPNADP+ oxidoreductase | 9-methyl-3-oxo-decanoyl-ACP + H+ + NADPH ⇌ 9-methyl-3-hydroxy-decanoyl-ACP + NADP+ | cytosol | 1.1.1.100 | ERR2221351.contigs.RAST.CDS.355 | -
9-methyl-3-hydroxy-decanoyl-ACP hydro-lyase | 9-methyl-3-hydroxy-decanoyl-ACP → 9-methyl-trans-dec-2-enoyl-ACP + H2O | cytosol | 4.2.1.59 | - | -
9mtdec2eACP[c][e]:nad[c]P+ oxidoreductase (A-specific | 9-methyl-trans-dec-2-enoyl-ACP + H+ + NADPH → 9-methyl-decanoyl-ACP + NADP+ | cytosol | 1.3.1.10 | - | -
9-methyl-decanoyl-ACPmalonyl-[acyl-carrier-protein] C-acyltransferase (decarboxylating) | 9-methyl-decanoyl-ACP + H+ + Malonyl-[acyl-carrier protein] → 11-methyl-3-oxo-dodecanoyl-ACP + acyl carrier protein + CO2 | cytosol | 2.3.1.41 | - | -
11-methyl-3-oxo-dodecanoyl-ACPNADP+ oxidoreductase | 11-methyl-3-oxo-dodecanoyl-ACP + H+ + NADPH ⇌ 11-methyl-3-hydroxy-dodecanoyl-ACP + NADP+ | cytosol | 1.1.1.100 | ERR2221351.contigs.RAST.CDS.355 | -
11-methyl-3-hydroxy-dodecanoyl-ACP hydro-lyase | 11-methyl-3-hydroxy-dodecanoyl-ACP → 11-methyl-trans-dodec-2-enoyl-ACP + H2O | cytosol | 4.2.1.59 | - | -
11mtddec2eACP[c][e]:nad[c]P+ oxidoreductase (A-specific) | 11-methyl-trans-dodec-2-enoyl-ACP + H+ + NADPH → 11-methyl-dodecanoyl-ACP + NADP+ | cytosol | 1.3.1.10 | - | -
11-methyl-dodecanoyl-ACPmalonyl-[acyl-carrier-protein] C-acyltransferase (decarboxylating) | 11-methyl-dodecanoyl-ACP + H+ + Malonyl-[acyl-carrier protein] → 13-methyl-3-oxo-tetra-decanoyl-ACP + acyl carrier protein + CO2 | cytosol | 2.3.1.41 | - | -
13-methyl-3-oxo-tetra-decanoyl-ACPNADP+ oxidoreductase | 13-methyl-3-oxo-tetra-decanoyl-ACP + H+ + NADPH ⇌ 13-methyl-3-hydroxy-tetra-decanoyl-ACP + NADP+ | cytosol | 1.1.1.100 | ERR2221351.contigs.RAST.CDS.355 | -
13-methyl-3-hydroxy-tetra-decanoyl-ACP hydro-lyase | 13-methyl-3-hydroxy-tetra-decanoyl-ACP → 13-methyl-trans-tetra-dec-2-enoyl-ACP + H2O | cytosol | 4.2.1.59 | - | -
13-methyl-trans-tetra-dec-2-enoyl-ACPNAD+ oxidoreductase (A-specific) | 13-methyl-trans-tetra-dec-2-enoyl-ACP + H+ + NADH → 13-methyl-tetra-decanoyl-ACP + NAD+ | cytosol | 1.3.1.9 | - | -
13-methyl-tetra-decanoyl-ACPmalonyl-[acyl-carrier-protein] C-acyltransferase (decarboxylating) | 13-methyl-tetra-decanoyl-ACP + H+ + Malonyl-[acyl-carrier protein] → 15-methyl-3-oxo-hexa-decanoyl-ACP + acyl carrier protein + CO2 | cytosol | 2.3.1.41 | - | -
15-methyl-3-oxo-hexa-decanoyl-ACPNADP+ oxidoreductase | 15-methyl-3-oxo-hexa-decanoyl-ACP + H+ + NADPH ⇌ 15-methyl-3-hydroxy-hexa-decanoyl-ACP + NADP+ | cytosol | 1.1.1.100 | ERR2221351.contigs.RAST.CDS.355 | -
15-methyl-3-hydroxy-hexa-decanoyl-ACP hydro-lyase | 15-methyl-3-hydroxy-hexa-decanoyl-ACP → 15-methyl-trans-hexa-dec-2-enoyl-ACP + H2O | cytosol | 4.2.1.59 | - | -
15mtpalm2eACP[c][e]:nad[c]P+ oxidoreductase (A-specific) | 15-methyl-trans-hexa-dec-2-enoyl-ACP + H+ + NADPH → 15-methyl-hexa-decanoyl-ACP + NADP+ | cytosol | 1.3.1.10 | - | -
4-methyl-3-oxo-hexanoyl-ACPmalonyl-[acyl-carrier-protein] C-acyltransferase (decarboxylating) | 2-methylbutanoyl-ACP,2-methylbutyryl-ACP + H+ + Malonyl-[acyl-carrier protein] → 4-methyl-3-oxo-hexanoyl-ACP + acyl carrier protein + CO2 | cytosol | 2.3.1.41 | - | -
4-methyl-3-oxo-hexanoyl-ACPNADP+ oxidoreductase | 4-methyl-3-oxo-hexanoyl-ACP + H+ + NADPH ⇌ 4-methyl-3-hydroxy-hexanoyl-ACP + NADP+ | cytosol | 1.1.1.100 | ERR2221351.contigs.RAST.CDS.355 | -
4-methyl-3-hydroxy-hexanoyl-ACP hydro-lyase | 4-methyl-3-hydroxy-hexanoyl-ACP → 4-methyl-trans-hex-2-enoyl-ACP + H2O | cytosol | 4.2.1.59 | - | -
4mthex2eACP[c][e]:nad[c]P+ oxidoreductase (A-specific) | 4-methyl-trans-hex-2-enoyl-ACP + H+ + NADPH → 4-methyl-hexanoyl-ACP + NADP+ | cytosol | 1.3.1.10 | - | -
4-methyl-hexanoyl-ACPmalonyl-[acyl-carrier-protein] C-acyltransferase (decarboxylating) | 4-methyl-hexanoyl-ACP + H+ + Malonyl-[acyl-carrier protein] → 6-methyl-3-oxo-octanoyl-ACP + acyl carrier protein + CO2 | cytosol | 2.3.1.41 | - | -
6-methyl-3-oxo-octanoyl-ACPNADP+ oxidoreductase | 6-methyl-3-oxo-octanoyl-ACP + H+ + NADPH ⇌ 6-methyl-3-hydroxy-octanoyl-ACP + NADP+ | cytosol | 1.1.1.100 | ERR2221351.contigs.RAST.CDS.355 | -
6-methyl-3-hydroxy-octanoyl-ACP hydro-lyase | 6-methyl-3-hydroxy-octanoyl-ACP → 6-methyl-trans-oct-2-enoyl-ACP + H2O | cytosol | 4.2.1.59 | - | -
6-methyl-trans-oct-2-enoyl-ACPNAD+ oxidoreductase (A-specific) | 6-methyl-trans-oct-2-enoyl-ACP + H+ + NADH → 6-methyl-octanoyl-ACP + NAD+ | cytosol | 1.3.1.9 | - | -
6-methyl-octanoyl-ACPmalonyl-[acyl-carrier-protein] C-acyltransferase (decarboxylating) | 6-methyl-octanoyl-ACP + H+ + Malonyl-[acyl-carrier protein] → 8-methyl-3-oxo-decanoyl-ACP + acyl carrier protein + CO2 | cytosol | 2.3.1.41 | - | -
8-methyl-3-oxo-decanoyl-ACPNADP+ oxidoreductase | 8-methyl-3-oxo-decanoyl-ACP + H+ + NADPH ⇌ 8-methyl-3-hydroxy-decanoyl-ACP + NADP+ | cytosol | 1.1.1.100 | ERR2221351.contigs.RAST.CDS.355 | -
8-methyl-3-hydroxy-decanoyl-ACP hydro-lyase | 8-methyl-3-hydroxy-decanoyl-ACP → 8-methyl-trans-dec-2-enoyl-ACP + H2O | cytosol | 4.2.1.59 | - | -
8-methyl-trans-dec-2-enoyl-ACPNAD+ oxidoreductase (A-specific) | 8-methyl-trans-dec-2-enoyl-ACP + H+ + NADH → 8-methyl-decanoyl-ACP + NAD+ | cytosol | 1.3.1.9 | - | -
8-methyl-decanoyl-ACPmalonyl-[acyl-carrier-protein] C-acyltransferase (decarboxylating) | 8-methyl-decanoyl-ACP + H+ + Malonyl-[acyl-carrier protein] → 10-methyl-3-oxo-dodecanoyl-ACP + acyl carrier protein + CO2 | cytosol | 2.3.1.41 | - | -
10-methyl-3-oxo-dodecanoyl-ACPNADP+ oxidoreductase | 10-methyl-3-oxo-dodecanoyl-ACP + H+ + NADPH ⇌ 10-methyl-3-hydroxy-dodecanoyl-ACP + NADP+ | cytosol | 1.1.1.100 | ERR2221351.contigs.RAST.CDS.355 | -
10-methyl-3-hydroxy-dodecanoyl-ACP hydro-lyase | 10-methyl-3-hydroxy-dodecanoyl-ACP → 10-methyl-trans-dodec-2-enoyl-ACP + H2O | cytosol | 4.2.1.59 | - | -
10mtddec2eACP[c][e]:nad[c]P+ oxidoreductase (A-specific) | 10-methyl-trans-dodec-2-enoyl-ACP + H+ + NADPH → 10-methyl-dodecanoyl-ACP + NADP+ | cytosol | 1.3.1.10 | - | -
10-methyl-dodecanoyl-ACPmalonyl-[acyl-carrier-protein] C-acyltransferase (decarboxylating) | 10-methyl-dodecanoyl-ACP + H+ + Malonyl-[acyl-carrier protein] → 12-methyl-3-oxo-tetra-decanoyl-ACP + acyl carrier protein + CO2 | cytosol | 2.3.1.41 | - | -
12-methyl-3-oxo-tetra-decanoyl-ACPNADP+ oxidoreductase | 12-methyl-3-oxo-tetra-decanoyl-ACP + H+ + NADPH ⇌ 12-methyl-3-hydroxy-tetra-decanoyl-ACP + NADP+ | cytosol | 1.1.1.100 | ERR2221351.contigs.RAST.CDS.355 | -
12-methyl-3-hydroxy-tetra-decanoyl-ACP hydro-lyase | 12-methyl-3-hydroxy-tetra-decanoyl-ACP → 12-methyl-trans-tetra-dec-2-enoyl-ACP + H2O | cytosol | 4.2.1.59 | - | -
12-methyl-trans-tetra-dec-2-enoyl-ACPNAD+ oxidoreductase (A-specific) | 12-methyl-trans-tetra-dec-2-enoyl-ACP + H+ + NADH → 12-methyl-tetra-decanoyl-ACP + NAD+ | cytosol | 1.3.1.9 | - | -
12-methyl-tetra-decanoyl-ACPmalonyl-[acyl-carrier-protein] C-acyltransferase (decarboxylating) | 12-methyl-tetra-decanoyl-ACP + H+ + Malonyl-[acyl-carrier protein] → 14-methyl-3-oxo-hexa-decanoyl-ACP + acyl carrier protein + CO2 | cytosol | 2.3.1.41 | - | -
14-methyl-3-oxo-hexa-decanoyl-ACPNADP+ oxidoreductase | 14-methyl-3-oxo-hexa-decanoyl-ACP + H+ + NADPH ⇌ 14-methyl-3-hydroxy-hexa-decanoyl-ACP + NADP+ | cytosol | 1.1.1.100 | ERR2221351.contigs.RAST.CDS.355 | -
14-methyl-3-hydroxy-hexa-decanoyl-ACP hydro-lyase | 14-methyl-3-hydroxy-hexa-decanoyl-ACP → 14-methyl-trans-hexa-dec-2-enoyl-ACP + H2O | cytosol | 4.2.1.59 | - | -
14mtpalm2eACP[c][e]:nad[c]P+ oxidoreductase (A-specific) | 14-methyl-trans-hexa-dec-2-enoyl-ACP + H+ + NADPH → 14-methyl-hexa-decanoyl-ACP + NADP+ | cytosol | 1.3.1.10 | - | -
Fatty-Acid- Coenzyme A Ligase (Tetradecanoate) | ATP + CoA + tetradecanoate (n-C14:0) → AMP + Diphosphate + Tetradecanoyl-CoA (n-C14:0CoA) | cytosol | 6.2.1.3 | ERR2221351.contigs.RAST.CDS.1822 or ERR2221351.contigs.RAST.CDS.1372 or ERR2221351.contigs.RAST.CDS.547 or ERR2221351.contigs.RAST.CDS.964 | -
C160 Fatty Acid Activation | ATP + CoA + Hexadecanoate (n-C16:0) → AMP + Palmitoyl-CoA (n-C16:0CoA) + Diphosphate | cytosol | 6.2.1.3 | ERR2221351.contigs.RAST.CDS.1822 or ERR2221351.contigs.RAST.CDS.1372 or ERR2221351.contigs.RAST.CDS.547 or ERR2221351.contigs.RAST.CDS.964 | -
Fatty-Acid- Coenzyme A Ligase (Hexadecenoate) | ATP + CoA + Hexadecenoate (n-C16:1) ⇌ AMP + Hexadecenoyl-CoA (n-C16:1CoA) + Diphosphate | cytosol | - | ERR2221351.contigs.RAST.CDS.1372 or ERR2221351.contigs.RAST.CDS.964 or ERR2221351.contigs.RAST.CDS.547 or ERR2221351.contigs.RAST.CDS.1822 | -
C180 Fatty Acid Activation | ATP + CoA + octadecanoate (n-C18:0) → AMP + Diphosphate + Stearoyl-CoA (n-C18:0CoA) | cytosol | 6.2.1.3 | ERR2221351.contigs.RAST.CDS.547 or ERR2221351.contigs.RAST.CDS.964 or ERR2221351.contigs.RAST.CDS.1372 or ERR2221351.contigs.RAST.CDS.1822 | -
C181 Fatty Acid Activation | ATP + CoA + octadecenoate (n-C18:1) → AMP + Octadecenoyl-CoA (n-C18:1CoA) + Diphosphate | cytosol | 6.2.1.3 | ERR2221351.contigs.RAST.CDS.1372 or ERR2221351.contigs.RAST.CDS.547 or ERR2221351.contigs.RAST.CDS.964 or ERR2221351.contigs.RAST.CDS.1822 | -
fatty-acid--CoA ligase (ANTEISO15) | ATP + CoA + Fatty acid (Anteiso-C15:0) ⇌ fa4coa,Anteiso-C15:0 CoA Anteisopentadecanoyl-CoA + AMP + Diphosphate | cytosol | 6.2.1.3 | ERR2221351.contigs.RAST.CDS.1822 or ERR2221351.contigs.RAST.CDS.1372 or ERR2221351.contigs.RAST.CDS.964 or ERR2221351.contigs.RAST.CDS.547 | -
fatty-acid--CoA ligase (ANTEISO17) | ATP + CoA + Fatty acid (Anteiso-C17:0) ⇌ fa12coa,Anteiso-C17:0 CoA Anteisoheptadecanoyl-CoA + AMP + Diphosphate | cytosol | 6.2.1.3 | ERR2221351.contigs.RAST.CDS.964 or ERR2221351.contigs.RAST.CDS.547 or ERR2221351.contigs.RAST.CDS.1372 or ERR2221351.contigs.RAST.CDS.1822 | -
fatty-acid--CoA ligase (ISO14) | ATP + CoA + Fatty acid (Iso-C14:0) ⇌ AMP + fa1coa,Iso-C14:0 CoA Isotetradecanoyl-CoA + Diphosphate | cytosol | 6.2.1.3 | ERR2221351.contigs.RAST.CDS.1822 or ERR2221351.contigs.RAST.CDS.964 or ERR2221351.contigs.RAST.CDS.547 or ERR2221351.contigs.RAST.CDS.1372 | -
fatty-acid--CoA ligase (ISO15) | ATP + CoA + Fatty acid (Iso-C15:0) ⇌ AMP + fa3coa,Iso-C15:0 CoA Isopentadecanoyl-CoA + Diphosphate | cytosol | 6.2.1.3 | ERR2221351.contigs.RAST.CDS.1822 or ERR2221351.contigs.RAST.CDS.1372 or ERR2221351.contigs.RAST.CDS.964 or ERR2221351.contigs.RAST.CDS.547 | -
fatty-acid--CoA ligase (ISO16) | ATP + CoA + Fatty acid (iso-C16:0) ⇌ AMP + fa6coa,Iso-C16:0 CoA Isohexadecanoyl-CoA + Diphosphate | cytosol | 6.2.1.3 | ERR2221351.contigs.RAST.CDS.1822 or ERR2221351.contigs.RAST.CDS.964 or ERR2221351.contigs.RAST.CDS.547 or ERR2221351.contigs.RAST.CDS.1372 | -
fatty-acid--CoA ligase (ISO17) | ATP + CoA + Fatty acid (Iso-C17:0) ⇌ AMP + fa11coa, Iso-C17:0 CoA Isoheptadecanoyl-CoA + Diphosphate | cytosol | 6.2.1.3 | ERR2221351.contigs.RAST.CDS.1822 or ERR2221351.contigs.RAST.CDS.964 or ERR2221351.contigs.RAST.CDS.547 or ERR2221351.contigs.RAST.CDS.1372 | -
3-hydroxyacyl-CoA dehydrogenase (acetoacetyl-CoA) | Acetoacetyl-CoA + H+ + NADH ⇌ (S)-3-hydroxybutanoyl-CoA(4-) + NAD+ | cytosol | 1.1.1.35 | ERR2221351.contigs.RAST.CDS.651 and unknown gene | -
3-hydroxyacyl-CoA dehydrogenase (3-oxohexanoyl-CoA) | 3-Oxohexanoyl-CoA + H+ + NADH ⇌ (S)-3-Hydroxyhexanoyl-CoA + NAD+ | cytosol | 1.1.1.35 | ERR2221351.contigs.RAST.CDS.651 and unknown gene | -
3-hydroxyacyl-CoA dehydrogenase (3-oxooctanoyl-CoA) | 3-Oxooctanoyl-CoA + H+ + NADH ⇌ (S)-3-Hydroxyoctanoyl-CoA + NAD+ | cytosol | 1.1.1.35 | ERR2221351.contigs.RAST.CDS.651 and unknown gene | -
3-hydroxyacyl-CoA dehydrogenase (3-oxodecanoyl-CoA) | 3-Oxodecanoyl-CoA + H+ + NADH ⇌ (S)-3-Hydroxydecanoyl-CoA + NAD+ | cytosol | 1.1.1.35 | ERR2221351.contigs.RAST.CDS.651 and unknown gene | -
3-hydroxyacyl-CoA dehydrogenase (3-oxododecanoyl-CoA) | 3-Oxododecanoyl-CoA + H+ + NADH ⇌ (S)-3-Hydroxydodecanoyl-CoA + NAD+ | cytosol | 1.1.1.35 | ERR2221351.contigs.RAST.CDS.651 and unknown gene | -
3-hydroxyacyl-CoA dehydrogenase (3-oxotetradecanoyl-CoA) | 3-Oxotetradecanoyl-CoA + H+ + NADH ⇌ (S)-3-Hydroxytetradecanoyl-CoA + NAD+ | cytosol | 1.1.1.35 | ERR2221351.contigs.RAST.CDS.651 and unknown gene | -
3-hydroxyacyl-CoA dehydrogenase (3-oxohexadecanoyl-CoA) | 3-oxopalmitoyl-CoA(4-) + H+ + NADH ⇌ (S)-3-Hydroxyhexadecanoyl-CoA + NAD+ | cytosol | 1.1.1.35 | unknown gene and ERR2221351.contigs.RAST.CDS.651 | -
3-hydroxyacyl-CoA dehydrogenase (2-Methylacetoacetyl-CoA) | (2S,3S)-3-hydroxy-2-methylbutanoyl-CoA(4-) + NAD+ ⇌ 2-methylacetoacetyl-CoA(4-) + H+ + NADH | cytosol | 1.1.1.35 | unknown gene and ERR2221351.contigs.RAST.CDS.651 | -
3-hydroxyadipyl-CoA dehydrogenase (NADH) | (3S)-3-Hydroxyadipyl-CoA + NAD+ → H+ + NADH + 3-Oxoadipyl-CoA | cytosol | 1.1.1.35 | ERR2221351.contigs.RAST.CDS.651 and unknown gene | -
beta-ketoacyl-ACP synthase | Acetyl-ACP + H+ + Malonyl-[acyl-carrier protein] → acyl carrier protein + Acetoacetyl-ACP + CO2 | cytosol | 2.3.1.41 | - | -
3-oxoacyl-[acyl-carrier-protein] reductase (n-C4:0) | Acetoacetyl-ACP + H+ + NADPH ⇌ (3R)-3-Hydroxyacyl-[acyl-carrier protein] + NADP+ | cytosol | 1.1.1.100 | ERR2221351.contigs.RAST.CDS.355 | -
3-hydroxyacyl-[acyl-carrier-protein] dehydratase (n-C4:0) | (3R)-3-Hydroxyacyl-[acyl-carrier protein] → But-2-enoyl-[acyl-carrier protein] + H2O | cytosol | 4.2.1.59 | - | -
enoyl-[acyl-carrier-protein] reductase (NADH) (n-C4:0) | But-2-enoyl-[acyl-carrier protein] + H+ + NADH → Butyryl-ACP (n-C4:0ACP) + NAD+ | cytosol | 1.3.1.9 | - | -
3-oxoacyl-[acyl-carrier-protein] synthase (n-C6:0) | Butyryl-ACP (n-C4:0ACP) + H+ + Malonyl-[acyl-carrier protein] → 3-Oxohexanoyl-[acyl-carrier protein] + acyl carrier protein + CO2 | cytosol | 2.3.1.41 | - | -
3-oxoacyl-[acyl-carrier-protein] reductase (n-C6:0) | 3-Oxohexanoyl-[acyl-carrier protein] + H+ + NADPH ⇌ (R)-3-Hydroxyhexanoyl-[acyl-carrier protein] + NADP+ | cytosol | 1.1.1.100 | ERR2221351.contigs.RAST.CDS.355 | -
3-hydroxyacyl-[acyl-carrier-protein] dehydratase (n-C6:0) | (R)-3-Hydroxyhexanoyl-[acyl-carrier protein] → H2O + trans-Hex-2-enoyl-[acyl-carrier protein] | cytosol | 4.2.1.59 | - | -
enoyl-[acyl-carrier-protein] reductase (NADH) (n-C6:0) | H+ + NADH + trans-Hex-2-enoyl-[acyl-carrier protein] → Hexanoyl-ACP (n-C6:0ACP) + NAD+ | cytosol | 1.3.1.9 | - | -
3-oxoacyl-[acyl-carrier-protein] synthase (n-C8:0) | H+ + Hexanoyl-ACP (n-C6:0ACP) + Malonyl-[acyl-carrier protein] → 3-Oxooctanoyl-[acyl-carrier protein] + acyl carrier protein + CO2 | cytosol | 2.3.1.41 | - | -
3-oxoacyl-[acyl-carrier-protein] reductase (n-C8:0) | 3-Oxooctanoyl-[acyl-carrier protein] + H+ + NADPH ⇌ (R)-3-Hydroxyoctanoyl-[acyl-carrier protein] + NADP+ | cytosol | 1.1.1.100 | ERR2221351.contigs.RAST.CDS.355 | -
3-hydroxyacyl-[acyl-carrier-protein] dehydratase (n-C8:0) | (R)-3-Hydroxyoctanoyl-[acyl-carrier protein] → H2O + trans-Oct-2-enoyl-[acyl-carrier protein] | cytosol | 4.2.1.59 | - | -
enoyl-[acyl-carrier-protein] reductase (NADH) (n-C8:0) | H+ + NADH + trans-Oct-2-enoyl-[acyl-carrier protein] → NAD+ + Octanoyl-ACP (n-C8:0ACP) | cytosol | 1.3.1.9 | - | -
3-oxoacyl-[acyl-carrier-protein] synthase (n-C10:0) | H+ + Malonyl-[acyl-carrier protein] + Octanoyl-ACP (n-C8:0ACP) → 3-Oxodecanoyl-[acyl-carrier protein] + acyl carrier protein + CO2 | cytosol | 2.3.1.41 | - | -
3-oxoacyl-[acyl-carrier-protein] reductase (n-C10:0) | 3-Oxodecanoyl-[acyl-carrier protein] + H+ + NADPH ⇌ (R)-3-Hydroxydecanoyl-[acyl-carrier protein] + NADP+ | cytosol | 1.1.1.100 | ERR2221351.contigs.RAST.CDS.355 | -
3-hydroxyacyl-[acyl-carrier-protein] dehydratase (n-C10:0) | (R)-3-Hydroxydecanoyl-[acyl-carrier protein] → H2O + trans-Dec-2-enoyl-[acyl-carrier protein] | cytosol | 4.2.1.59 | - | -
enoyl-[acyl-carrier-protein] reductase (NADH) (n-C10:0) | H+ + NADH + trans-Dec-2-enoyl-[acyl-carrier protein] → Decanoyl-ACP (n-C10:0ACP) + NAD+ | cytosol | 1.3.1.9 | - | -
3-oxoacyl-[acyl-carrier-protein] synthase (n-C12:0) | Decanoyl-ACP (n-C10:0ACP) + H+ + Malonyl-[acyl-carrier protein] → 3-Oxododecanoyl-[acyl-carrier protein] + acyl carrier protein + CO2 | cytosol | 2.3.1.41 | - | -
3-oxoacyl-[acyl-carrier-protein] reductase (n-C12:0) | 3-Oxododecanoyl-[acyl-carrier protein] + H+ + NADPH ⇌ (R)-3-Hydroxydodecanoyl-[acyl-carrier protein] + NADP+ | cytosol | 1.1.1.100 | ERR2221351.contigs.RAST.CDS.355 | -
3-hydroxyacyl-[acyl-carrier-protein] dehydratase (n-C12:0) | (R)-3-Hydroxydodecanoyl-[acyl-carrier protein] → H2O + trans-Dodec-2-enoyl-[acyl-carrier protein] | cytosol | 4.2.1.59 | - | -
enoyl-[acyl-carrier-protein] reductase (NADH) (n-C12:0) | H+ + NADH + trans-Dodec-2-enoyl-[acyl-carrier protein] → Dodecanoyl-ACP (n-C12:0ACP) + NAD+ | cytosol | 1.3.1.9 | - | -
3-oxoacyl-[acyl-carrier-protein] synthase (n-C14:0) | Dodecanoyl-ACP (n-C12:0ACP) + H+ + Malonyl-[acyl-carrier protein] → 3-Oxotetradecanoyl-[acyl-carrier protein] + acyl carrier protein + CO2 | cytosol | 2.3.1.41 | - | -
3-oxoacyl-[acyl-carrier-protein] reductase (n-C14:0) | 3-Oxotetradecanoyl-[acyl-carrier protein] + H+ + NADPH ⇌ (R)-3-Hydroxytetradecanoyl-[acyl-carrier protein] + NADP+ | cytosol | 1.1.1.100 | ERR2221351.contigs.RAST.CDS.355 | -
3-hydroxyacyl-[acyl-carrier-protein] dehydratase (n-C14:0) | (R)-3-Hydroxytetradecanoyl-[acyl-carrier protein] → H2O + trans-Tetradec-2-enoyl-[acyl-carrier protein] | cytosol | 4.2.1.59 | - | -
enoyl-[acyl-carrier-protein] reductase (NADH) (n-C14:0) | H+ + NADH + trans-Tetradec-2-enoyl-[acyl-carrier protein] → Myristoyl-ACP (n-C14:0ACP) + NAD+ | cytosol | 1.3.1.9 | - | -
3-oxoacyl-[acyl-carrier-protein] synthase (n-C16:0) | H+ + Malonyl-[acyl-carrier protein] + Myristoyl-ACP (n-C14:0ACP) → 3-Oxohexadecanoyl-[acyl-carrier protein] + acyl carrier protein + CO2 | cytosol | 2.3.1.41 | - | -
3-oxoacyl-[acyl-carrier-protein] reductase (n-C16:0) | 3-Oxohexadecanoyl-[acyl-carrier protein] + H+ + NADPH ⇌ R-3-hydroxypalmitoyl-[acyl-carrier protein] + NADP+ | cytosol | 1.1.1.100 | ERR2221351.contigs.RAST.CDS.355 | -
3-hydroxyacyl-[acyl-carrier-protein] dehydratase (n-C16:0) | R-3-hydroxypalmitoyl-[acyl-carrier protein] → H2O + trans-Hexadec-2-enoyl-[acyl-carrier protein] | cytosol | 4.2.1.59 | - | -
enoyl-[acyl-carrier-protein] reductase (NADH) (n-C16:0) | H+ + NADH + trans-Hexadec-2-enoyl-[acyl-carrier protein] → NAD+ + Palmitoyl-ACP (n-C16:0ACP) | cytosol | 1.3.1.9 | - | -
3-oxoacyl-[acyl-carrier-protein] synthase (n-C18:0) | H+ + Malonyl-[acyl-carrier protein] + Palmitoyl-ACP (n-C16:0ACP) → 3-Oxooctadecanoyl-[acyl-carrier protein] + acyl carrier protein + CO2 | cytosol | 2.3.1.41 | - | -
3-oxoacyl-[acyl-carrier-protein] reductase (n-C18:0) | 3-Oxooctadecanoyl-[acyl-carrier protein] + H+ + NADPH ⇌ (R)-3-Hydroxyoctadecanoyl-[acyl-carrier protein] + NADP+ | cytosol | 1.1.1.100 | ERR2221351.contigs.RAST.CDS.355 | -
3-hydroxyacyl-[acyl-carrier-protein] dehydratase (n-C18:0) | (R)-3-Hydroxyoctadecanoyl-[acyl-carrier protein] → H2O + trans-octadec-2-enoyl-[acyl-carrier protein] | cytosol | 4.2.1.59 | - | -
enoyl-[acyl-carrier-protein] reductase (NADH) (n-C18:0) | H+ + NADH + trans-octadec-2-enoyl-[acyl-carrier protein] → NAD+ + Octadecanoyl-ACP (n-C18:0ACP) | cytosol | 1.3.1.9 | - | -